A KEGG organism pathway
Organism: Pigmentiphaga sp. H8 (Prokaryotes > Bacteria > Betaproteobacteria > Pigmentiphaga)
Projected from a reference pathway through KEGG orthologs, so not all of it need apply to this organism.

[Reactions]
- L-Methionine => S-Adenosyl-L-methionine. Orthophosphate + Diphosphate + S-Adenosyl-L-methionine <=> ATP + L-Methionine + H2O (R00177, EC 2.5.1.6). Catalysed by S-adenosylmethionine synthetase: EGT29_25315.
- cis-beta-D-Glucosyl-2-hydroxycinnamate => cis-2-Hydroxycinnamate. cis-beta-D-Glucosyl-2-hydroxycinnamate + H2O <=> cis-2-Hydroxycinnamate + D-Glucose (R04998, EC 3.2.1.21). Catalysed by beta-glucosidase: bglX (EGT29_02960).
- 3-Dehydroshikimate => 3,5-Dehydroshikimate. 3-Dehydroshikimate + NADP+ <=> 3,5-Dehydroshikimate + NADPH + H+ (R12885, EC 1.1.1.25). Catalysed by shikimate dehydrogenase: EGT29_23090.

Name of this pathway: Biosynthesis of various plant secondary metabolites - Pigmentiphaga sp. H8
KEGG pathway pig00999
Class: Metabolism > Biosynthesis of other secondary metabolites
